A KEGG organism pathway
Organism: Calonectris borealis (Cory's shearwater) (Eukaryotes > Animals > Birds > other Neoaves)
Projected from a reference pathway through KEGG orthologs, so not all of it need apply to this organism.
Only part of this genome's gene assignments is listed here.

## Interactions and regulation (reference wiring, genes placed by orthology)
TRIM25 activates RIGI by ubiquitination.
RIGI activates MAVS.
MAVS binds TRAF3, TRADD, TRAF2 and TRAF6.
TRADD binds TRAF3, TANK and the complex of FADD + RIPK1.
TRAF3 binds TANK.
TRAF2 activates MAP3K7.
MAP3K7 indirectly activates NFKB1/RELA and MAPK12 group (MAPK12, MAPK11, MAPK13, MAPK14).
NFKB1/RELA induces expression of 142075506 [IFNA], 142074659 [IFNB] group (142074659 [IFNB], 142074692 [IFNB], 142074712 [IFNB], 142074713 [IFNB], 142074715 [IFNB], 142074742 [IFNB], 142074762 [IFNB], 142074763 [IFNB], 142074764 [IFNB], 142074765 [IFNB], 142074774 [IFNB], 142074775 [IFNB], 142074793 [IFNB], 142074803 [IFNB], 142074804 [IFNB], 142074812 [IFNB], 142074815 [IFNB], 142074898 [IFNB], 142074909 [IFNB], 142074931 [IFNB], 142074932 [IFNB], 142074933 [IFNB], 142074935 [IFNB], 142074936 [IFNB], 142075121 [IFNB], 142075161 [IFNB], 142075229 [IFNB], 142075334 [IFNB], 142075339 [IFNB], 142075374 [IFNB], 142075375 [IFNB], 142075451 [IFNB], 142075473 [IFNB], 142075474 [IFNB], 142075495 [IFNB], 142075496 [IFNB], 142075559 [IFNB], 142075560 [IFNB], 142075565 [IFNB], 142075588 [IFNB], 142075605 [IFNB], 142075606 [IFNB], 142075701 [IFNB], 142075719 [IFNB], 142075720 [IFNB], 142076093 [IFNB]), 142082324 [IL8]/142082369 [IL8]/142082536 [IL8] and IL12A/IL12B/142081565 [IL12B].
TRAF6 activates MAP3K1/142074681 [MAP3K1].
MAP3K1/142074681 [MAP3K1] indirectly activates NFKB1/RELA, MAPK10/MAPK8/MAPK9 and MAPK12 group.
CYLD/142078476 [CYLD] inhibits RIGI.
RNF125 inhibits RIGI by ubiquitination.
The complex of ATG5 + ATG12 binds RIGI and MAVS.
DDX3X binds TBK1.
ADAR inhibits RNA.
DHX58 inhibits RIGI.
DHX58 activates IFIH1.
IFIH1 activates MAVS.
TKFC inhibits IFIH1.
RNF125 inhibits IFIH1 by ubiquitination.
ZNFX1 activates MAVS.
NLRX1 inhibits MAVS.
OTUD5 inhibits TRAF3.
The complex of TANK + AZI2 + TBKBP1 activates 142074297 [IKBKG].
The complex of IKBKE + TBK1 + 142074297 [IKBKG] activates IRF7 by phosphorylation.
IRF7 induces expression of 142075506 [IFNA] and 142074659 [IFNB] group.
FADD activates the complex of CASP8/142083699 [CASP8] + 142083693 [CASP10].
The complex of CASP8/142083699 [CASP8] + 142083693 [CASP10] indirectly activates the complex of CHUK + IKBKB + 142074297 [IKBKG].
IKBKB phosphorylates NFKBIB/NFKBIA.
NFKBIB/NFKBIA dissociates from NFKB1/RELA.

## Genes
TKFC (142088306): (RefSeq) triokinase/FMN cyclase isoform X1 [K00863; EC 2.7.1.28, 2.7.1.29, 4.6.1.15]
FADD (142088229): FAS-associated death domain protein [K02373]
NFKB1 (142082059): nuclear factor NF-kappa-B p105 subunit [K02580]
NFKBIB (142074078): NF-kappa-B inhibitor beta [K02581]
RIPK1 (142079066): (RefSeq) receptor-interacting serine/threonine-protein kinase 1 [K02861; EC 2.7.11.1]
TRADD (142087158): tumor necrosis factor receptor type 1-associated DEATH domain protein [K03171]
TRAF2 (142091243): (RefSeq) TNF receptor-associated factor 2 isoform X1 [K03173; EC 2.3.2.27]
TRAF3 (142082708): TNF receptor-associated factor 3 [K03174]
TRAF6 (142083152): (RefSeq) TNF receptor-associated factor 6 [K03175; EC 2.3.2.27]
CASP8 (142083694): (RefSeq) caspase-8 isoform X1 [K04398; EC 3.4.22.61]
142083699: caspase-8-like isoform X1 [K04398; EC 3.4.22.61]
142083693: caspase-10-like isoform X1 [K04400; EC 3.4.22.63]
142074681: mitogen-activated protein kinase kinase kinase 1-like isoform X1 [K04416; EC 2.7.11.25]
MAP3K1 (142075850): (RefSeq) mitogen-activated protein kinase kinase kinase 1 isoform X1 [K04416; EC 2.7.11.25]
MAP3K7 (142080313): mitogen-activated protein kinase kinase kinase 7 isoform X1 [K04427; EC 2.7.11.25]
MAPK10 (142082128): (RefSeq) mitogen-activated protein kinase 10 isoform X1 [K04440; EC 2.7.11.24]
MAPK8 (142084235): (RefSeq) mitogen-activated protein kinase 8 isoform X1 [K04440; EC 2.7.11.24]
MAPK9 (142088872): (RefSeq) mitogen-activated protein kinase 9 isoform X1 [K04440; EC 2.7.11.24]
MAPK12 (142080718): (RefSeq) mitogen-activated protein kinase 12 [K04441; EC 2.7.11.24]
MAPK11 (142080720): (RefSeq) mitogen-activated protein kinase 11 [K04441; EC 2.7.11.24]
MAPK13 (142093232): (RefSeq) mitogen-activated protein kinase 13 isoform X1 [K04441; EC 2.7.11.24]
MAPK14 (142093233): (RefSeq) mitogen-activated protein kinase 14 isoform X1 [K04441; EC 2.7.11.24]
CHUK (142084008): (RefSeq) inhibitor of nuclear factor kappa-B kinase subunit alpha isoform X1 [K04467; EC 2.7.11.10]
NFKBIA (142082906): NF-kappa-B inhibitor alpha [K04734]
RELA (142074530): transcription factor p65 [K04735]
IL12A (142085642): interleukin-12 subunit alpha [K05406]
TBK1 (142081800): (RefSeq) serine/threonine-protein kinase TBK1 [K05410; EC 2.7.11.10]
142075506: interferon alpha [K05414]
142074659: interferon beta [K05415]
142074692: interferon beta [K05415]
142074712: interferon beta [K05415]
142074713: interferon beta [K05415]
142074715: interferon beta [K05415]
142074742: interferon beta [K05415]
142074762: interferon beta [K05415]
142074763: interferon beta [K05415]
142074764: interferon beta [K05415]
142074765: interferon beta [K05415]
142074774: interferon beta [K05415]
142074775: interferon beta [K05415]
142074793: interferon beta [K05415]
142074803: interferon beta [K05415]
142074804: interferon beta [K05415]
142074812: interferon beta [K05415]
142074815: interferon beta [K05415]
142074898: interferon beta [K05415]
142074909: interferon beta [K05415]
142074931: interferon beta [K05415]
142074932: interferon beta [K05415]
142074933: interferon beta [K05415]
142074935: interferon beta [K05415]
142074936: interferon beta [K05415]
142075121: interferon beta [K05415]
142075161: interferon beta [K05415]
142075229: interferon beta [K05415]
142075334: interferon beta [K05415]
142075339: interferon beta [K05415]
142075374: interferon beta [K05415]
142075375: interferon beta [K05415]
142075451: interferon beta [K05415]
142075473: interferon beta [K05415]
142075474: interferon beta [K05415]
142075495: interferon beta [K05415]
142075496: interferon beta [K05415]
142075559: interferon beta [K05415]
142075560: interferon beta [K05415]
142075565: interferon beta [K05415]
142075588: interferon beta [K05415]
142075605: interferon beta [K05415]
142075606: interferon beta [K05415]
142075701: interferon beta [K05415]
142075719: interferon beta [K05415]
142075720: interferon beta [K05415]
142076093: interferon beta [K05415]
142081565: interleukin 12B [K05425]
IL12B (142088648): interleukin-12 subunit beta [K05425]
IKBKB (142093594): (RefSeq) inhibitor of nuclear factor kappa-B kinase subunit beta isoform X1 [K07209; EC 2.7.11.10]
142074297: inhibitor of nuclear factor kappa-B kinase subunit gamma [K07210]
IKBKE (142093063): (RefSeq) inhibitor of nuclear factor kappa-B kinase subunit epsilon [K07211; EC 2.7.11.10]
ATG12 (142075609): ubiquitin-like protein ATG12 [K08336]
ATG5 (142080340): autophagy-related protein 5 [K08339]
142078476: ubiquitin carboxyl-terminal hydrolase CYLD-like isoform X1 [K08601; EC 3.4.19.12]
CYLD (142087201): (RefSeq) ubiquitin carboxyl-terminal hydrolase CYLD isoform X1 [K08601; EC 3.4.19.12]
IRF7 (142088044): interferon regulatory factor 7 [K09447]
PIN1 (142073960): (RefSeq) peptidyl-prolyl cis-trans isomerase NIMA-interacting 1 isoform X1 [K09578; EC 5.2.1.8]
142082324: interleukin 8 [K10030]
142082369: interleukin 8 [K10030]
142082536: interleukin 8 [K10030]
TRIM25 (142090962): (RefSeq) E3 ubiquitin/ISG15 ligase TRIM25 isoform X1 [K10652; EC 2.3.2.27]
DDX3X (142093077): (RefSeq) ATP-dependent RNA helicase DDX3X [K11594; EC 5.6.2.7]
RNF125 (142078268): (RefSeq) E3 ubiquitin-protein ligase RNF125 [K12170; EC 2.3.2.27]
RIGI (142075525): (RefSeq) antiviral innate immune response receptor RIG-I isoform X1 [K12646; EC 5.6.2.6]
IFIH1 (142083549): (RefSeq) interferon-induced helicase C domain-containing protein 1 isoform X1 [K12647; EC 5.6.2.6]
MAVS (142081626): mitochondrial antiviral-signaling protein [K12648]
DHX58 (142091999): (RefSeq) ATP-dependent RNA helicase DHX58 [K12649; EC 5.6.2.6]
TANK (142083542): TRAF family member-associated NF-kappa-B activator [K12650]
AZI2 (142079342): 5-azacytidine-induced protein 2 [K12651]
TBKBP1 (142091919): TANK-binding kinase 1-binding protein [K12652]
NLRX1 (142092657): NLR family member X1 [K12653]
OTUD5 (142074342): (RefSeq) OTU domain-containing protein 5 isoform X1 [K12655; EC 3.4.19.12]
ADAR (142094269): (RefSeq) double-stranded RNA-specific adenosine deaminase isoform X1 [K12968; EC 3.5.4.37]
ZNFX1 (142089902): NFX1-type zinc finger-containing protein 1 [K27391]

This pathway is RIG-I-like receptor signaling pathway - Calonectris borealis (Cory's shearwater).
KEGG pathway cbor04622
Class: Organismal Systems > Immune system

Specific families of pattern recognition receptors are responsible for detecting viral pathogens and generating innate immune responses. Non-self RNA appearing in a cell as a result of intracellular viral replication is recognized by a family of cytosolic RNA helicases termed RIG-I-like receptors (RLRs). The RLR proteins include RIG-I, MDA5, and LGP2 and are expressed in both immune and nonimmune cells. Upon recognition of viral nucleic acids, RLRs recruit specific intracellular adaptor proteins to initiate signaling pathways that lead to the synthesis of type I interferon and other inflammatory cytokines, which are important for eliminating viruses.
